A KEGG organism pathway
Organism: Nosocomiicoccus massiliensis (Prokaryotes > Bacteria > Bacilli > Nosocomiicoccus)
Genes are placed on KEGG's reference pathway by orthology. The organism may not use every step.

## Interactions and regulation (reference wiring, genes placed by orthology)
Orthophosphate is linked to the complex of pstB + pstA + pstC + CJ229_001600 [pstS] (relation type not given).
Teichoic acid is linked to the complex of tagH/CJ229_003790 [tagH] + CJ229_008670 [tagG] (relation type not given).
Hemine is linked to the complex of CJ229_005060 [hrtA] + CJ229_005065 [hrtB] (relation type not given).
Molybdate is linked to the complex of modB + modA (relation type not given).
Betaine/Choline/L-Proline is linked to the complex of CJ229_005855 [opuA] + CJ229_005850 [opuC] (relation type not given).
Bacitracin is linked to the complex of CJ229_003400 [braD] + CJ229_003395 [braE] (relation type not given).
D-Methionine is linked to the complex of CJ229_004840 [metN]/CJ229_005925 [metN]/CJ229_008105 [metN] + CJ229_004835 [metI]/CJ229_005920 [metI]/CJ229_008110 [metI] + CJ229_004830 [metQ]/CJ229_005915 [metQ]/CJ229_008115 [metQ] (relation type not given).
Dipeptide/Heme/5-Aminolevulinate is linked to CJ229_000615 [dppD] (relation type not given).
Manganese is linked to the complex of CJ229_005710 [mntA] + CJ229_005705 [mntB] + CJ229_005700 [mntC] (relation type not given).
Zinc cation is linked to the complex of CJ229_001560 [znuC] + CJ229_001565 [znuB] + CJ229_004195 [znuA] (relation type not given).
Zinc cation/Manganese/Fe2+ is linked to the complex of CJ229_007630 [troB] + CJ229_007640 [troD] + CJ229_007635 [troC] + CJ229_007625 [troA] (relation type not given).
Biotin is linked to CJ229_008230 [bioY] (relation type not given).
Biotin is linked to the complex of CJ229_006780 [ecfT] + CJ229_006770 [ecfA1] + CJ229_008230 [bioY] + CJ229_006775 [ecfA2] (relation type not given).
Inositol 1-phosphate is linked to CJ229_004315 [inoK] (relation type not given).

## Genes
modA (CJ229_006165): molybdate ABC transporter substrate-binding protein [K02020]
modA (CJ229_006170): molybdate ABC transporter substrate-binding protein [K02020]
modB (CJ229_006160): molybdate ABC transporter permease subunit [K02018]
CJ229_005850: glycine betaine ABC transporter substrate-binding protein [K05845]
CJ229_005855: betaine/proline/choline family ABC transporter ATP-binding protein [K05847; EC 7.6.2.9]
CJ229_004315: ABC transporter ATP-binding protein [K17240]
CJ229_001600: PstS family phosphate ABC transporter substrate-binding protein [K02040]
pstC (CJ229_001605): phosphate ABC transporter permease subunit PstC [K02037]
pstA (CJ229_001610): phosphate ABC transporter permease PstA [K02038]
pstB (CJ229_001615): phosphate ABC transporter ATP-binding protein PstB [K02036; EC 7.3.2.1]
CJ229_004830: MetQ/NlpA family ABC transporter substrate-binding protein [K02073]
CJ229_005915: MetQ/NlpA family ABC transporter substrate-binding protein [K02073]
CJ229_008115: MetQ/NlpA family ABC transporter substrate-binding protein [K02073]
CJ229_004835: methionine ABC transporter permease [K02072]
CJ229_005920: methionine ABC transporter permease [K02072]
CJ229_008110: methionine ABC transporter permease [K02072]
CJ229_004840: ATP-binding cassette domain-containing protein [K02071]
CJ229_005925: ATP-binding cassette domain-containing protein [K02071]
CJ229_008105: methionine ABC transporter ATP-binding protein [K02071]
CJ229_000615: ABC transporter ATP-binding protein [K12371]
CJ229_005700: zinc ABC transporter substrate-binding protein [K19975]
CJ229_005705: metal ABC transporter permease [K19976]
CJ229_005710: metal ABC transporter ATP-binding protein [K19973; EC 7.2.2.5]
CJ229_004195: zinc ABC transporter substrate-binding protein [K09815]
CJ229_001565: metal ABC transporter permease [K09816]
CJ229_001560: metal ABC transporter ATP-binding protein [K09817; EC 7.2.2.20]
CJ229_007625: zinc ABC transporter substrate-binding protein [K11707]
CJ229_007635: iron chelate uptake ABC transporter family permease subunit [K11708]
CJ229_007640: metal ABC transporter permease [K11709]
CJ229_007630: metal ABC transporter ATP-binding protein [K11710; EC 7.2.2.5]
CJ229_008230: biotin transporter BioY [K03523]
CJ229_006780: energy-coupling factor transporter transmembrane protein EcfT [K16785]
CJ229_006770: energy-coupling factor transporter ATPase [K16786; EC 7.-.-.-]
CJ229_006775: energy-coupling factor transporter ATPase [K16787; EC 7.-.-.-]
CJ229_008670: ABC transporter permease [K09692]
CJ229_003790: hypothetical protein [K09693; EC 7.5.2.4]
tagH (CJ229_008675): teichoic acids export ABC transporter ATP-binding subunit TagH [K09693; EC 7.5.2.4]
CJ229_005065: ABC transporter permease [K09813]
CJ229_005060: ABC transporter ATP-binding protein [K09814; EC 7.6.2.-]
CJ229_003395: ABC transporter permease [K19084]
CJ229_003400: ABC transporter ATP-binding protein [K19083]
CJ229_007445: ABC transporter ATP-binding protein [K16921]
CJ229_004250: ABC transporter ATP-binding protein [K18889]
CJ229_004245: ABC transporter ATP-binding protein [K18890]
CJ229_000885: ABC transporter ATP-binding protein [K18887]
CJ229_000890: ABC transporter ATP-binding protein [K18888]
CJ229_007575: ATP-binding cassette domain-containing protein [K16012]
CJ229_007570: ATP-binding cassette domain-containing protein [K16013]
CJ229_006400: ATP-binding cassette domain-containing protein [K18231]

This pathway is ABC transporters - Nosocomiicoccus massiliensis.
KEGG pathway nmy02010
Class: Environmental Information Processing > Membrane transport

The ATP-binding cassette (ABC) transporters form one of the largest known protein families, and are widespread in bacteria, archaea, and eukaryotes. They couple ATP hydrolysis to active transport of a wide variety of substrates such as ions, sugars, lipids, sterols, peptides, proteins, and drugs. The structure of a prokaryotic ABC transporter usually consists of three components; typically two integral membrane proteins each having six transmembrane segments, two peripheral proteins that bind and hydrolyze ATP, and a periplasmic (or lipoprotein) substrate-binding protein. Many of the genes for the three components form operons as in fact observed in many bacterial and archaeal genomes. On the other hand, in a typical eukaryotic ABC transporter, the membrane spanning protein and the ATP-binding protein are fused, forming a multi-domain protein with the membrane-spanning domain (MSD) and the nucleotide-binding domain (NBD).
